7-cyano-7-deazaguanine biosynthesis in Brevundimonas vancanneytii

Class: Purine metabolism. Proteins placed by automatic annotation (unreviewed entries).

Member: 6-carboxytetrahydropterin synthase (EC 4.1.2.50). Genes: NCTC9239_00387 (A0A4P1JVU7), NCTC9239_01366 (A0A4P1K2S4)
  7,8-dihydroneopterin 3'-triphosphate + H2O = 6-carboxy-5,6,7,8-tetrahydropterin + triphosphate + acetaldehyde + 2 H(+) [RHEA:27966]
Member: 7-carboxy-7-deazaguanine synthase (EC 4.3.99.3). Genes: queE (NCTC9239_01716, A0A4P1K6D8)
  6-carboxy-5,6,7,8-tetrahydropterin + H(+) = 7-carboxy-7-carbaguanine + NH4(+) [RHEA:27974]
Member: 7-cyano-7-deazaguanine synthase (EC 6.3.4.20). Genes: queC (NCTC9239_01717, A0A4P1K5L3)
  7-carboxy-7-carbaguanine + NH4(+) + 2 ATP = 7-cyano-7-carbaguanine + 2 AMP + 2 diphosphate + 2 H(+) [RHEA:27982]
